# Pyruvate metabolism - Halomonas litopenaei
KEGG pathway hlb00620
Organism: Halomonas litopenaei (Prokaryotes > Bacteria > other Gammaproteobacteria > Halomonas)
Projected from a reference pathway through KEGG orthologs, so not all of it need apply to this organism.
Only part of this genome's gene assignments is listed here.
Class: Metabolism > Carbohydrate metabolism

## Reactions
  Pyruvate + Thiamin diphosphate => 2-(alpha-Hydroxyethyl)thiamine diphosphate. Pyruvate + Thiamin diphosphate <=> 2-(alpha-Hydroxyethyl)thiamine diphosphate + CO2 (R00014, EC 1.2.4.1). Catalysed by pyruvate dehydrogenase E1 component: aceE (ACS8MR_16685).
  2-(alpha-Hydroxyethyl)thiamine diphosphate + Enzyme N6-(lipoyl)lysine <=> [Dihydrolipoyllysine-residue acetyltransferase] S-acetyldihydrolipoyllysine + Thiamin diphosphate (R03270, EC 1.2.4.1). Catalysed by pyruvate dehydrogenase E1 component: aceE.
  Enzyme N6-(dihydrolipoyl)lysine <=> Enzyme N6-(lipoyl)lysine. Enzyme N6-(dihydrolipoyl)lysine + NAD+ <=> Enzyme N6-(lipoyl)lysine + NADH + H+ (R07618, EC 1.8.1.4). Catalysed by dihydrolipoyl dehydrogenase: lpdA (ACS8MR_14465).
  Phosphoenolpyruvate => Oxaloacetate. Orthophosphate + Oxaloacetate <=> H2O + Phosphoenolpyruvate + CO2 (R00345, EC 4.1.1.31). Catalysed by phosphoenolpyruvate carboxylase: ppc (ACS8MR_08260).
  Pyruvate <=> Phosphoenolpyruvate. ATP + Pyruvate + H2O <=> AMP + Phosphoenolpyruvate + Orthophosphate (R00199, EC 2.7.9.2). Catalysed by pyruvate, water dikinase: ppsA (ACS8MR_09155).
  Phosphoenolpyruvate => Pyruvate. ATP + Pyruvate <=> ADP + Phosphoenolpyruvate (R00200, EC 2.7.1.40). Catalysed by pyruvate kinase: pyk (ACS8MR_16145).
  Acetyl-CoA + Formate <=> Pyruvate. Acetyl-CoA + Formate <=> CoA + Pyruvate (R00212, EC 2.3.1.54). Catalysed by formate C-acetyltransferase: pflB (ACS8MR_14850).
  Acetyl-CoA => Malonyl-CoA. ATP + Acetyl-CoA + HCO3- <=> ADP + Orthophosphate + Malonyl-CoA (R00742, EC 6.4.1.2). Catalysed by acetyl-CoA carboxylase, biotin carboxylase subunit: accC (ACS8MR_12760); acetyl-CoA carboxylase carboxyl transferase subunit beta: accD (ACS8MR_12315).
  Acetyl-CoA => alpha-Isopropylmalate. alpha-Isopropylmalate + CoA <=> Acetyl-CoA + 3-Methyl-2-oxobutanoic acid + H2O (R01213, EC 2.3.3.13). Catalysed by 2-isopropylmalate synthase: leuA (ACS8MR_04800).
  Phosphoenolpyruvate => Pyruvate. Nucleoside triphosphate + Pyruvate <=> NDP + Phosphoenolpyruvate (R02320, EC 2.7.1.40). Catalysed by pyruvate kinase: pyk.
  Acetaldehyde <=> Acetyl-CoA. Acetaldehyde + CoA + NAD+ <=> Acetyl-CoA + NADH + H+ (R00228, EC 1.2.1.10). Catalysed by acetaldehyde dehydrogenase / alcohol dehydrogenase: adhE (ACS8MR_02165).
  Acetaldehyde <=> Acetate. Acetaldehyde + NADP+ + H2O <=> Acetate + NADPH + H+ (R00711, EC 1.2.1.-). Catalysed by aldehyde dehydrogenase: exaC (ACS8MR_16015).
  Ethanol <=> Acetaldehyde. Ethanol + NAD+ <=> Acetaldehyde + NADH + H+ (R00754, EC 1.1.1.1). Catalysed by S-(hydroxymethyl)glutathione dehydrogenase / alcohol dehydrogenase: ACS8MR_03925; acetaldehyde dehydrogenase / alcohol dehydrogenase: adhE.
  Methylglyoxal => Pyruvate. Methylglyoxal + NAD+ + H2O <=> Pyruvate + NADH + H+ (R00203, EC 1.2.1.22). Catalysed by lactaldehyde dehydrogenase / glycolaldehyde dehydrogenase: aldA (ACS8MR_07115).
  (S)-Lactaldehyde => (S)-Lactate. (S)-Lactaldehyde + NAD+ + H2O <=> (S)-Lactate + NADH + H+ (R01446, EC 1.2.1.22). Catalysed by lactaldehyde dehydrogenase / glycolaldehyde dehydrogenase: aldA.
